Mycolic acid biosynthesis - Thiomicrospira cyclica
KEGG pathway tcy00074
Organism: Thiomicrospira cyclica (Prokaryotes > Bacteria > other Gammaproteobacteria > Thiomicrospira)
The steps and any description are KEGG's general ones. This genome's genes are matched to them by orthology.
Class: Metabolism > Lipid metabolism

Reactions:
- Malonyl-CoA + Acyl-carrier protein => Malonyl-[acyl-carrier protein]. Malonyl-CoA + Acyl-carrier protein <=> CoA + Malonyl-[acyl-carrier protein] (R01626, EC 2.3.1.39). Catalysed by [acyl-carrier-protein] S-malonyltransferase: Thicy_1144.
- Apo-[acyl-carrier protein] => Acyl-carrier protein. CoA + Apo-[acyl-carrier protein] <=> Adenosine 3',5'-bisphosphate + Acyl-carrier protein (R01625, EC 2.7.8.7). Catalysed by holo-[acyl-carrier protein] synthase: Thicy_0881.

Other genes on the map:
- Thicy_1142: Acyl carrier protein [K02078]
